Metabolic reprogramming in pancreatic cancer
Organism: Bos taurus. WikiPathways WP5220.
This pathway was inferred from Homo sapiens pathway WP5220.gpml (WP5220_r134560) with a 100.0% conversion rate.
Classified as: hexosamine biosynthetic pathway; pancreatic cancer pathway; altered lipid metabolic pathway; citric acid cycle pathway; pentose phosphate pathway; pancreatic cancer; altered citric acid cycle pathway

This pathway model displays the interactions between KRAS and TP53 mutations and pancreatic cancer cells. As a consequence of these mutations, the cell undergoes reprogramming of glucose, lipid and amino acid metabolism, thereby affecting the pentose phosphate pathway (PPP), hexosamine biosynthetic pathway (HBP) and the tricarboxylic acid (TCA) cycle. The pathway curation is largely based on Figure 2 of the review article by Wang et al. in 2021 (https://doi.org/10.1038/s41392-021-00659-4).

Interactions (the order is not curated; it follows the arrows of the diagram):
1. glucose leads to glucose (catalysed by SLC2A1; Rhea 60377)
2. glucose is converted to alpha-D-Glucose 6-phosphate (catalysed by HK2, HK1; Rhea 17826)
3. alpha-D-Glucose 6-phosphate + NADP+ [extracellular region] is converted to D-Ribulose 5-phosphate [extracellular region] + NADPH [extracellular region] (Rhea 13678)
4. alpha-D-Glucose 6-phosphate is converted to D-Fructose 6-phosphate (catalysed by GPI; Rhea 11817)
5. D-Ribulose 5-phosphate [extracellular region] is converted to D-Xylulose 5-phosphate [extracellular region] (catalysed by RPE [extracellular region]; Rhea 13678)
6. D-Ribulose 5-phosphate [extracellular region] is converted to D-Ribose 5-phosphate [extracellular region] (catalysed by RPIA [extracellular region]; Rhea 14659)
7. D-Fructose 6-phosphate is converted to D-glucosamine 6-phosphate [extracellular region] (catalysed by GFPT1 [extracellular region]; Rhea 13238)
8. D-Fructose 6-phosphate is converted to D-Fructose 1,6-bisphosphate (catalysed by PFKL; Rhea 16110)
9. D-glucosamine 6-phosphate [extracellular region] is converted to AcGlcN6P [extracellular region] (catalysed by GNPNAT1 [extracellular region]; Rhea 10293)
10. AcGlcN6P [extracellular region] is converted to AcGlcN1P [extracellular region] (catalysed by PGM3 [extracellular region]; Rhea 23806)
11. AcGlcN1P [extracellular region] is converted to UDP-GlcNAc [extracellular region] (catalysed by UAP1 [extracellular region]; Rhea 13510)
12. D-Fructose 1,6-bisphosphate is converted to pyruvate (catalysed by PKM; dashed line)
13. pyruvate is converted to lactate (catalysed by LDHA; Rhea 23446)
14. pyruvate is converted to S-acetyl-CoA [mitochondria] (catalysed by PDHA1:DLD:DLAT:PDHB:PDHX complex; Rhea 28043)
15. lactate leads to lactate (catalysed by SLC16A1 (LOC509911), SLC16A4; Rhea 34988)
16. lactate is converted to pyruvate (catalysed by LDHA; Rhea 23445)
17. lactate leads to lactate (catalysed by SLC16A1 (LOC509911), SLC16A4; Rhea 34989)
18. S-acetyl-CoA [mitochondria] is converted to citrate [mitochondria] (catalysed by CS [mitochondria]; Rhea 16846)
19. citrate [mitochondria] leads to citrate
20. citrate [mitochondria] is converted to Oxoglutaric acid [mitochondria] (dashed line)
21. citrate is converted to S-acetyl-CoA (catalysed by ACLY; Rhea 21162)
22. S-acetyl-CoA is converted to HMG-CoA (catalysed by HMGCS2; Rhea 10189)
23. S-acetyl-CoA is converted to fatty acids (catalysed by FASN; Rhea 14994)
24. HMG-CoA is converted to cholesterol (catalysed by HMGCR)
25. cholesterol is converted to cholesterol esters [mitochondria] (catalysed by SOAT1; Rhea 17730)
26. Oxoglutaric acid [mitochondria] is converted to succinyl-CoA [mitochondria]
27. succinyl-CoA [mitochondria] is converted to Oxaloacetic acid [mitochondria] (dashed line)
28. Oxaloacetic acid [mitochondria] is converted to Aspartic acid [mitochondria] (catalysed by GOT2 [mitochondria]; Rhea 21826)
29. Oxaloacetic acid [mitochondria] is converted to citrate [mitochondria]
30. Aspartic acid [mitochondria] leads to Aspartic acid
31. Aspartic acid is converted to Oxaloacetic acid (catalysed by GOT1; Rhea 21825)
32. Oxaloacetic acid is converted to malates (catalysed by MDH1; Rhea 21434)
33. malates is converted to pyruvate (catalysed by ME1; Rhea 18254)
34. KRAS stimulates SLC2A1 (PMID 34219130, 34766124, 32122374)
35. TP53 stimulates SLC2A1 (PMID 34219130)
36. KRAS stimulates HK1 (PMID 34219130, 34766124, 32122374)
37. KRAS stimulates HK2 (PMID 34219130, 34766124, 32122374)
38. KRAS [extracellular region] stimulates RPE [extracellular region] (PMID 32122374)
39. KRAS [extracellular region] stimulates RPIA [extracellular region] (PMID 32122374)
40. KRAS stimulates PFKL (PMID 34219130, 34766124, 32122374)
41. KRAS [extracellular region] stimulates GFPT1 [extracellular region] (PMID 34219130, 34766124, 32122374)
42. KRAS stimulates MDH1 (PMID 32122374, 33117704)
43. KRAS stimulates ME1 (PMID 32122374, 33117704)
44. KRAS inhibits CARM1 (PMID 32122374, 33117704)
45. CARM1 inhibits MDH1
46. KRAS stimulates GOT1 (PMID 32122374, 33117704)
47. KRAS inhibits PDHX (PMID 32122374)
48. KRAS stimulates LDHA (PMID 34766124, 32122374)
49. KRAS [mitochondria] inhibits GLUD1 [mitochondria] (PMID 32122374)
50. glutamate [mitochondria] is converted to Oxoglutaric acid [mitochondria] (catalysed by GLUD1 [mitochondria]; Rhea 15134)
51. TP53 [mitochondria] stimulates GLS2 [mitochondria] (PMID 33117704)
52. TP53 stimulates SOAT1 (PMID 34766124)
53. KRAS stimulates SLC7A5 (PMID 33117704)
54. KRAS stimulates SLC1A5 (PMID 32122374, 33117704)
55. glutamine leads to glutamine (catalysed by SLC1A5; Rhea 68237)
56. glutamine is converted to glutamate [mitochondria] (catalysed by GLS2 [mitochondria]; Rhea 15890)
57. glutamate [mitochondria] is converted to Oxoglutaric acid [mitochondria] + NEAA [mitochondria] (catalysed by GPT [mitochondria]; Rhea 19455)
58. BCAA leads to BCAA (catalysed by SLC43A1, SLC7A5; Rhea 29704)
59. BCAA leads to BCAA [mitochondria]
60. BCAA [mitochondria] + Oxoglutaric acid [mitochondria] is converted to BCKA [mitochondria] + glutamate [mitochondria] (catalysed by BCAT2 [mitochondria]; Reactome R-HSA-70724)
61. BCKA [mitochondria] is converted to succinyl-CoA [mitochondria] (catalysed by BCKDHA [mitochondria])
62. LDL leads to fatty acids (catalysed by LDLR)
63. LDL leads to cholesterol (catalysed by LDLR)

Genes and proteins (42): PFKL, MDH1, CARM1, HK2, SOAT1, GPT, SLC16A4, SLC43A1, PGM3, KRAS, HK1, HMGCS2, GFPT1, PKM, SLC2A1, LDHA, CS, ACLY, GLS2, GOT1, PDHA1, BCKDHA, GLUD1, DLD, ME1, RPIA, GNPNAT1, LOC509911, GOT2, HMGCR, FASN, UAP1, DLAT, PDHB, SLC1A5, LDLR, RPE, GPI, BCAT2, TP53, SLC7A5, PDHX

Metabolites: D-Ribulose 5-phosphate (CHEBI:17363), cholesterol esters (CHEBI:17002), BCKA (CHEBI:191197), D-Ribose 5-phosphate (CHEBI:17797), NADPH (CHEBI:16474), lactate (CHEBI:24996), NEAA (Wikidata Q9150056), D-Fructose 1,6-bisphosphate (CHEBI:16905), UDP-GlcNAc (CHEBI:16264), glucose (CHEBI:17234), fatty acids (CHEBI:35366), Aspartic acid (CHEBI:22660), NADP+ (CHEBI:18009), D-Xylulose 5-phosphate (CHEBI:16332), D-Fructose 6-phosphate (CHEBI:15946), LDL (CHEBI:39026), citrate (CHEBI:133748), S-acetyl-CoA (CHEBI:15351), Oxaloacetic acid (CHEBI:30744), AcGlcN1P (CHEBI:7125), BCAA (CHEBI:22918), cholesterol (CHEBI:16113), glutamine (CHEBI:28300), glutamate (CHEBI:14321), Oxoglutaric acid (CHEBI:30915), D-glucosamine 6-phosphate (CHEBI:58725), pyruvate (CHEBI:15361), succinyl-CoA (CHEBI:15380), malates (CHEBI:25115), HMG-CoA (CHEBI:15467), AcGlcN6P (CHEBI:15784), alpha-D-Glucose 6-phosphate (CHEBI:17665)

Diagram labels: PANCREATIC CANCER CELL; Legend; Mutated KRAS / p53; Pentose phosphate pathway; Oxidative; Nonoxidative; Hexosamine biosynthetic pathway; MITOCHONDRIA; TCA cycle
Notes on components:
- BCKA: Branched-chain keto acid (BCKA)
- PFKL: ATP-dependent 6-phosphofructokinase, liver type
- MDH1: Malate dehydrogenase, cytoplasmic
- CARM1: Histone-arginine methyltransferase CARM1
- SOAT1: Sterol O-acyltransferase 1
- GPT: Alanine aminotransferase 1
- NEAA: Full name: Non-Essential Amino Acids
- UDP-GlcNAc: Full name: UDP-N-acetyl-D-glucosamine
- SLC16A4: Monocarboxylate transporter 5
- SLC43A1: Large neutral amino acids transporter small subunit 3
- PGM3: Phosphoacetylglucosamine mutase
- HMGCS2: Hydroxymethylglutaryl-CoA synthase, mitochondrial
- GFPT1: Glutamine-fructose-6-phosphate aminotransferase [isomerizing] 1
- PKM: Pyruvate kinase PKM
- SLC2A1: Solute carrier family 2, facilitated glucose transporter member 1
- LDHA: L-lactate dehydrogenase A chain
- CS: Citrate synthase, mitochondrial
- AcGlcN1P: Full name: N-Acetyl-D-glucosamine 1-phosphate
- BCAA: Branched chain amino acids (Leu, Ile, Val)
- ACLY: ATP-citrate synthase
- GLS2: Glutaminase liver isoform, mitochondrial
- GOT1: Aspartate aminotransferase, cytoplasmic
- PDHA1: Pyruvate dehydrogenase E1 component subunit alpha, somatic form, mitochondrial
- BCKDHA: 2-oxoisovalerate dehydrogenase subunit alpha, mitochondrial
- GLUD1: Glutamate dehydrogenase 1, mitochondrial
- DLD: Dihydrolipoyl dehydrogenase, mitochondrial
- ME1: NADP-dependent malic enzyme
- RPIA: Ribose-5-phosphate isomerase
- GNPNAT1: Glucosamine 6-phosphate N-acetyltransferase
- SLC16A1 (LOC509911): Monocarboxylate transporter 1
- GOT2: Aspartate aminotransferase, mitochondrial
- HMGCR: 3-hydroxy-3-methylglutaryl-coenzyme A reductase
- FASN: Fatty acid synthase
- UAP1: UDP-N-acetylhexosamine pyrophosphorylase
- DLAT: Dihydrolipoyllysine-residue acetyltransferase component of pyruvate dehydrogenase complex, mitochondrial
- PDHB: Pyruvate dehydrogenase E1 component subunit beta, mitochondrial
- SLC1A5: Neutral amino acid transporter B(0)
- LDLR: Low-density lipoprotein receptor
- RPE: Ribulose-phosphate 3-epimerase
- GPI: Glucose-6-phosphate isomerase
- BCAT2: Branched-chain-amino-acid aminotransferase, mitochondrial
- AcGlcN6P: Full name: N-acetyl-D-glucosamine 6-phosphate
- SLC7A5: Large neutral amino acids transporter small subunit 1
- PDHX: Pyruvate dehydrogenase protein X component, mitochondrial
References:
- Suzuki T et al. (2020) The biological role of metabolic reprogramming in pancreatic cancer. MedComm (2020). PMID 34766124
- Qin C et al. (2020) Metabolism of pancreatic cancer: paving the way to better anticancer strategies. Mol Cancer. PMID 32122374
- Xu R et al. (2020) Reprogramming of Amino Acid Metabolism in Pancreatic Cancer: Recent Advances and Therapeutic Strategies. Front Oncol. PMID 33117704
- Wang S et al. (2021) The molecular biology of pancreatic adenocarcinoma: translational challenges and clinical perspectives. Signal Transduct Target Ther. PMID 34219130